One subsystem of EMBL GEMs Loktanella koreensis DSM 17925, a genome-scale metabolic model of Loktanella koreensis DSM 17925: 3 reactions and 1 gene.
The model file names no subsystems; reactions are grouped by the subsystem or pathway that their identifiers have in BiGG, VMH, KEGG or MetaCyc, so a group may be only a fragment of its pathway.

1. Mannase
   H2O + Mannotetraose → D-Mannose + Mannotriose (beta-1,4)  (cytosol)
   Genes: WP_089997003.1

2. Mannase
   H2O + Mannotriose (beta-1,4) → D-Mannose + Mannobiose (beta-1,4)  (cytosol)
   Genes: WP_089997003.1

3. Mannase
   H2O + Mannobiose (beta-1,4) → 2 D-Mannose  (cytosol)
   Genes: WP_089997003.1

Subsystem: Mannan Metabolism